Organism: Rattus norvegicus (translated from human by orthology)

Regulation collected from pathway and interaction resources:
1. Myc (Myc proto-oncogene protein) inhibits [this gene product] [SPIKE; PMID 17093053]
2. Foxp3 regulates transcription of [this gene product] [HTRIdb; PMID 20554955]
3. Binding partners, no direction known: A6J690 [HPRD, SPIKE; PMID 16713569, 17145710]; Entrep1 [HINT, IntAct; PMID 33961781, 34927784]

Target: A6HYX0
Identifier: A6HYX0